EMBL GEMs Terriglobus roseus GAS232: Fructose and mannose metabolism
Organism: Terriglobus roseus GAS232
3 reactions and 2 genes.
The model file names no subsystems; reactions are grouped by the subsystem or pathway that their identifiers have in BiGG, VMH, KEGG or MetaCyc, so a group may be only a fragment of its pathway.

1. Mannose 1 phosphate guanylyltransferase, EC 2.7.7.13
   GTP + H+ + D-Mannose 1-phosphate → GDP-D-mannose + Diphosphate  (cytosol)
   Genes: WP_083343720.1

2. L-rhamnose transport via proton symport
   H+ [extracellular space] + L-Rhamnose [extracellular space] → H+ [cytosol] + L-Rhamnose [cytosol]

3. D sorbitol dehydrogenase  D fructose producing, EC 1.1.1.15
   NAD+ + D-Sorbitol → D-Fructose + H+ + NADH  (cytosol)
   Genes: WP_083346372.1